# Predicted complex ALKBH2-LCN15
Organism: Homo sapiens
Complex Portal accession: CPX-16997

Components:
ALKBH2 (DNA oxidative demethylase ALKBH2, UniProt Q6NS38)
LCN15 (Lipocalin-15, UniProt Q6UWW0)

hu.MAP: huMAP3_03026.1
Evidence: machine learning method evidence used in automatic assertion (ECO:0008004)